L-leucine biosynthesis in Fusarium mundagurra

Class: Amino-acid biosynthesis. Proteins placed by automatic annotation (unreviewed entries).

Sub-pathway: L-leucine from 3-methyl-2-oxobutanoate
Step 2 of 4: 3-isopropylmalate dehydratase (EC 4.2.1.33). Genes: FMUND_3636 (A0A8H5YYX9)
  (2R,3S)-3-isopropylmalate = (2S)-2-isopropylmalate [RHEA:32287]
Step 3 of 4: 3-isopropylmalate dehydrogenase (EC 1.1.1.85). Genes: FMUND_5050 (A0A8H5YWV5)
  (2R,3S)-3-isopropylmalate + NAD(+) = 4-methyl-2-oxopentanoate + CO2 + NADH [RHEA:32271]
